Phytoene biosynthesis in Sphaerobolus stellatus SS14

Class: Carotenoid biosynthesis. Proteins placed by automatic annotation (unreviewed entries).

Sub-pathway: all-trans-phytoene from geranylgeranyl diphosphate
Step 1 of 1: 15-cis-phytoene synthase (EC 2.5.1.32); lycopene beta-cyclase (EC 5.5.1.19). Genes: M422DRAFT_255388 (A0A0C9UER9)
  2 (2E,6E,10E)-geranylgeranyl diphosphate = 15-cis-phytoene + 2 diphosphate [RHEA:34475]
  all-trans-lycopene = gamma-carotene [RHEA:32219]
  gamma-carotene = all-trans-beta-carotene [RHEA:32239]
